Organism: Aquilegia oxysepala
Source: MapMan bin assignment (PLAZA 5.0)

Genes assigned to this bin (1):
- Aqoxy1G02310

MapMan bin: RNA processing > RNA 5'-end capping > CBP80-CBP20 mRNA Cap-Binding complex (CBC) > component CBP20
Identifier: 16.1.3.2
Parent bin: RNA processing > RNA 5'-end capping > CBP80-CBP20 mRNA Cap-Binding complex (CBC)
